# Glutathione metabolism - Dickeya lacustris
KEGG pathway dlc00480
Organism: Dickeya lacustris (Prokaryotes > Bacteria > Enterobacteria > Dickeya)
Derived from the reference map by orthology, which does not show that the pathway is active here.
Class: Metabolism > Metabolism of other amino acids

Reactions
  5-Oxoproline => L-Glutamate. ATP + 5-Oxoproline + 2 H2O <=> ADP + Orthophosphate + L-Glutamate (R00251, EC 3.5.2.9). Catalysed by 5-oxoprolinase (ATP-hydrolysing) subunit A: pxpA (O1Q98_17980); 5-oxoprolinase (ATP-hydrolysing) subunit B: pxpB (O1Q98_17970); 5-oxoprolinase (ATP-hydrolysing) subunit C: O1Q98_17975.
  Glutathione => Cys-Gly + L-Glutamate. Glutathione + H2O <=> Cys-Gly + L-Glutamate (R00494, EC 3.4.19.13). Catalysed by gamma-glutamyltranspeptidase / glutathione hydrolase: ggt (O1Q98_04960).
  Glutathione + L-Amino acid => (5-L-Glutamyl)-L-amino acid + Cys-Gly. Glutathione + L-Amino acid <=> Cys-Gly + (5-L-Glutamyl)-L-amino acid (R01262, EC 2.3.2.2). Catalysed by gamma-glutamyltranspeptidase / glutathione hydrolase: ggt.
  R-S-Glutathione => R-S-Cysteinylglycine + L-Glutamate. R-S-Glutathione + H2O <=> R-S-Cysteinylglycine + L-Glutamate (R03916, EC 2.3.2.2). Catalysed by gamma-glutamyltranspeptidase / glutathione hydrolase: ggt.
  Glutathione <=> Cys-Gly + 5-Oxoproline (R11861, EC 4.3.2.7). Catalysed by glutathione-specific gamma-glutamylcyclotransferase: O1Q98_03570.

Modules complete in this genome
  Glutathione biosynthesis, glutamate => glutathione (M00118)
